Organism: Scytalopus superciliaris. Proteins placed by automatic annotation (unreviewed entries).

Member: alkylglycerone-phosphate synthase (EC 2.5.1.26). Genes: Agps_1 (SCYSUP_R03129, A0A7L1YGS7), Agps_2 (SCYSUP_R03131, A0A7L1YIS6), Agps_0 (SCYSUP_R03128, A0A7L1YL59)
  a long chain fatty alcohol + a 1-acylglycerone 3-phosphate = a 1-O-alkylglycerone 3-phosphate + a long-chain fatty acid + H(+) [RHEA:36171]

Pathway: ether lipid biosynthesis (glycerolipid metabolism) in Scytalopus superciliaris.
